A KEGG organism pathway
Organism: Psychrobacter sp. DAB_AL43B (Prokaryotes > Bacteria > other Gammaproteobacteria > Psychrobacter)
Genes are placed on KEGG's reference pathway by orthology. The organism may not use every step.

## Reactions
1D-myo-Inositol 3-phosphate => myo-Inositol. 1D-myo-Inositol 3-phosphate + H2O <=> myo-Inositol + Orthophosphate (R01187, EC 3.1.3.25). Catalysed by myo-inositol-1(or 4)-monophosphatase: suhB (DABAL43B_0294).
Inositol 1-phosphate => myo-Inositol. Inositol 1-phosphate + H2O <=> myo-Inositol + Orthophosphate (R01185, EC 3.1.3.25). Catalysed by myo-inositol-1(or 4)-monophosphatase: suhB.
3-Oxopropanoate => Acetyl-CoA. 3-Oxopropanoate + CoA + NAD+ <=> Acetyl-CoA + CO2 + NADH + H+ (R00705, EC 1.2.1.18, 1.2.1.27). Catalysed by malonate-semialdehyde dehydrogenase (acetylating) / methylmalonate-semialdehyde dehydrogenase: mmsA1 (DABAL43B_1219).
3-Oxopropanoate => Acetyl-CoA. 3-Oxopropanoate + CoA + NADP+ <=> Acetyl-CoA + CO2 + NADPH + H+ (R00706, EC 1.2.1.18). Catalysed by malonate-semialdehyde dehydrogenase (acetylating) / methylmalonate-semialdehyde dehydrogenase: mmsA1.
Glycerone phosphate => D-Glyceraldehyde 3-phosphate. D-Glyceraldehyde 3-phosphate <=> Glycerone phosphate (R01015, EC 5.3.1.1). Catalysed by triosephosphate isomerase (TIM): tpiA (DABAL43B_0078).
myo-Inositol 4-phosphate => myo-Inositol. myo-Inositol 4-phosphate + H2O <=> myo-Inositol + Orthophosphate (R01186, EC 3.1.3.25). Catalysed by myo-inositol-1(or 4)-monophosphatase: suhB.

## Compounds on the reference map, across all species
Acetyl-CoA; D-Glucose 6-phosphate; Glycerone phosphate; D-Glyceraldehyde 3-phosphate; myo-Inositol; D-Glucuronate; 3-Oxopropanoate; D-Tagaturonate; 1,2-Diacyl-sn-glycerol; 2,4,6/3,5-Pentahydroxycyclohexanone; Inositol 1-phosphate; 1-Phosphatidyl-D-myo-inositol; Phytic acid; 1D-myo-Inositol 1,4-bisphosphate; 1D-myo-Inositol 1,3,4-trisphosphate; D-myo-Inositol 1,4,5-trisphosphate; 1D-myo-Inositol 1,3,4,5-tetrakisphosphate; 1-Phosphatidyl-1D-myo-inositol 4-phosphate; 1D-myo-Inositol 1,3,4,5,6-pentakisphosphate; myo-Inositol 4-phosphate; D-Bornesitol; L-Bornesitol; 1D-myo-Inositol 3-phosphate; D-myo-Inositol 1,3-bisphosphate; D-myo-Inositol 3,4-bisphosphate; 3D-3,5/4-Trihydroxycyclohexane-1,2-dione; 1D-myo-Inositol 1,3,4,6-tetrakisphosphate; 1D-myo-Inositol 3,4,5,6-tetrakisphosphate; 1-Phosphatidyl-1D-myo-inositol 3-phosphate; D-myo-Inositol 1,2,4,5,6-pentakisphosphate; Inositol 1,2,3,5,6-pentakisphosphate; 1-Phosphatidyl-D-myo-inositol 4,5-bisphosphate; Phosphatidylinositol-3,4,5-trisphosphate; scyllo-Inositol; 2-Deoxy-5-keto-D-gluconic acid; 2-Deoxy-5-keto-D-gluconic acid 6-phosphate; 1-Phosphatidyl-1D-myo-inositol 3,4-bisphosphate; 1D-myo-Inositol 1,4,5,6-tetrakisphosphate; 1-Phosphatidyl-1D-myo-inositol 3,5-bisphosphate; 1-Phosphatidyl-1D-myo-inositol 5-phosphate; 5-Deoxy-D-glucuronate; CDP-1L-myo-inositol; Bis(1L-myo-inositol)-3,1'-phosphate 1-phosphate; 1D-chiro-Inositol; 1-Keto-D-chiro-inositol; 3-Dehydro-scyllo-inosose; 5-Dehydro-L-gluconate

Name of this pathway: Inositol phosphate metabolism - Psychrobacter sp. DAB_AL43B
KEGG pathway psyc00562
Class: Metabolism > Carbohydrate metabolism

## Related pathways
Glycolysis / Gluconeogenesis; Citrate cycle (TCA cycle); Pentose and glucuronate interconversions; Glycerophospholipid metabolism
